Organism: Bradyrhizobium shewense. Proteins placed by automatic annotation (unreviewed entries).

Sub-pathway: 1-deoxy-D-xylulose 5-phosphate from D-glyceraldehyde 3-phosphate and pyruvate
Step 1 of 1: 1-deoxy-D-xylulose-5-phosphate synthase (EC 2.2.1.7). Genes: dxs (GA0061098_101878, A0A1C3XKW8)
  D-glyceraldehyde 3-phosphate + pyruvate + H(+) = 1-deoxy-D-xylulose 5-phosphate + CO2 [RHEA:12605]

Pathway: 1-deoxy-D-xylulose 5-phosphate biosynthesis (metabolic intermediate biosynthesis) in Bradyrhizobium shewense.
